Acetoin degradation in Micromonospora mirobrigensis

Class: Ketone degradation. Proteins placed by automatic annotation (unreviewed entries).

Other members. Genes: GA0070564_107226 (A0A1C5A307)
